Dolichyl-diphosphooligosaccharide biosynthesis

Organism: Oryza meridionalis
Source: Plant Reactome R-OME-1119573; GO: oligosaccharide biosynthetic process (GO:0009312)

Inferred computationally, by protein orthology, from the curated rice pathway; names of forms and residue numbers follow that pathway's proteins.

Part of: Carbohydrate metabolism

Steps, following the curated links (steps without a link are placed after those that make their inputs):

(1) (mannosyl)9-(N-acetylglucosaminyl)2-diphosphodolichol+dolichyl beta-D-glucosyl phosphate->glucosyl-(mannosyl)9-(N-acetylglucosaminyl)2-diphosphodolichol+dolichyl-phosphate
(mannosyl)9-(N-acetylglucosaminyl)2-diphosphodolichol + DbGP → glucosyl-(mannosyl)9-(N-acetylglucosaminyl)2-diphosphodolichol + dolichyl-phosphate
Compartment: cytosol
Catalysed by: OMERI02G30970
Where:
  DbGP = dolichyl beta-D-glucosyl phosphate
Next: step 2

(2) glucosyl-(mannosyl)9-(N-acetylglucosaminyl)2-diphosphodolichol+dolichyl beta-D-glucosyl phosphate->(glucosyl)2(mannosyl)9-(N-acetylglucosaminyl)2-diphosphodolichol+dolichyl-phosphate
glucosyl-(mannosyl)9-(N-acetylglucosaminyl)2-diphosphodolichol + DbGP → (glucosyl)2(mannosyl)9-(N-acetylglucosaminyl)2-diphosphodolichol + dolichyl-phosphate
Compartment: cytosol
Catalysed by: OMERI02G30970

(3) UDP-N-acetylglucosamine--dolichyl-phosphate N-acetylglucosaminephosphotransferase
dolichyl-phosphate + UDP-GlcNAc → N-acetylglucosaminyl-diphosphodolichol + UMP
Compartment: cytosol
Catalysed by: OMERI02G30030, UDP-N-acetylglucosamine-dolichyl-phosphate N-acetylglucosaminephosphotransferase activity (EC 2.7.8.15)
Where:
  UDP-GlcNAc = UDP-N-acetyl-alpha-D-glucosamine(2-)
  UMP = uridine 5'-monophosphate(2-)

Members (2): OMERI02G30030, OMERI02G30970